D-ribose degradation in Odocoileus virginianus

Class: Carbohydrate metabolism. Proteins placed by automatic annotation (unreviewed entries).

Sub-pathway: D-ribose 5-phosphate from beta-D-ribopyranose
Step 2 of 2: ribokinase (EC 2.7.1.15). Genes: RBKS (A0A6J0X0T9)
  D-ribose + ATP = D-ribose 5-phosphate + ADP + H(+) [RHEA:13697]
